Cytoskeleton organisation > actin and tubulin folding > CCT chaperonin folding complex > subunit epsilon (CCT5)
Trochodendron aralioides, MapMan bin assignment (PLAZA 5.0)

Identifier: 20.3.1.5
Parent bin: Cytoskeleton organisation > actin and tubulin folding > CCT chaperonin folding complex

Genes assigned to this bin (3):
- TAR374G0849
- TAR622G1111
- TAR629G3233
